RNA biosynthesis > DNA-dependent RNA polymerase (Pol) complexes > Pol III catalytic components > subunit 2
Asparagus officinalis, MapMan bin assignment (PLAZA 5.0)

Identifier: 15.1.3.2
Parent bin: RNA biosynthesis > DNA-dependent RNA polymerase (Pol) complexes > Pol III catalytic components

Genes assigned to this bin (1):
- evm.TU.AsparagusV1_01.2952.V1.1
